Lipoprotein biosynthesis (N-acyl transfer) in Streptomyces diastatochromogenes

Class: Protein modification. Proteins placed by automatic annotation (unreviewed entries).

Member: apolipoprotein N-acyltransferase (EC 2.3.1.269). Genes: lnt (BEK98_39980, A0A233S095), lnt (BEK98_27940, A0A233S8C8)
  N-terminal S-1,2-diacyl-sn-glyceryl-L-cysteinyl-[lipoprotein] + a glycerophospholipid = N-acyl-S-1,2-diacyl-sn-glyceryl-L-cysteinyl-[lipoprotein] + a 2-acyl-sn-glycero-3-phospholipid + H(+) [RHEA:48228]
